Methane metabolism in Enterobacter wuhouensis
Subsystem of 2529381.3 (emmamglass/ProbioticsAndWomensHealth), a genome-scale metabolic model of Enterobacter wuhouensis. It holds 13 reactions and 25 genes.
The model file names no subsystems; reactions are grouped by the subsystem or pathway that their identifiers have in BiGG, VMH, KEGG or MetaCyc, so a group may be only a fragment of its pathway.
The model names genes by KEGG entries, such as dfo:Dform_00936. These are probably homologs, not this organism's own genes.

1. Hydrogen:Coenzyme F420 Oxidoreductase, EC 1.12.98.1
   Coenzyme F420 + H2 + H+ <-> Reduced coenzyme F420  (cytosol)
   Genes: dfo:Dform_00936

2. Fructose-Bisphosphate Aldolase, Putative, EC 4.1.2.13
   Glycerone-phosphate + Glyceraldehyde3-phosphate <-> D-fructose-1,6-bisphosphate  (cytosol)
   Genes: ecan:CWI88_07650 or ecli:ECNIH5_17810 or dov:DSCO28_33870 or eau:DI57_16820

3. Fructose-1,6-Bisphosphatase, Putative / D-Fructose-1,6-Bisphosphate 1-Phosphohydrolase, Putative / Fbpase, Putative, EC 3.1.3.11
   H2O + D-fructose-1,6-bisphosphate <-> D-fructose-6-phosphate + Phosphate  (cytosol)
   Genes: enx:NI40_021740 or ecli:ECNIH5_02535

4. D-Arabino-Hex-3-Ulose-6-Phosphate Isomerase, EC 5.3.1.27
   D-arabino-6-Phospho-hex-3-ulose <-> D-fructose-6-phosphate  (cytosol)
   Genes: seh:SeHA_C3252

5. Phosphofructokinase, EC 2.7.1.11
   ATP + D-fructose-6-phosphate <-> ADP + H+ + D-fructose-1,6-bisphosphate  (cytosol)
   Genes: ern:BFV67_08675 or ecan:CWI88_22285

6. RXN-2962, EC 1.-.-.-, 1.1.1.284
   S-(Hydroxymethyl)glutathione + NAD <-> S-Formylglutathione + NADH + H+  (cytosol)
   Genes: enl:A3UG_10880 or acac:EYQ97_13520

7. S-FORMYLGLUTATHIONE-HYDROLASE-RXN, EC 3.1.2.12
   H2O + S-Formylglutathione <-> GSH + Formate + H+  (cytosol)
   Genes: eclo:ENC_40130

8. Formate dehydrogenase (NADP+), EC 1.17.1.10, 1.2.1.43
   NADP + Formate -> NADPH + CO2  (cytosol)
   Genes: toc:Toce_0785 or gur:Gura_3639 or dal:Dalk_2596

9. rxn07849, EC 1.2.99.5
   Formylmethanofuran + H2O <-> Methanofuran + Formate  (cytosol)
   Genes: msub:BK009_10500 or afu:AF_0433

10. 5,10-methylenetetrahydromethanopterin:glycine hydroxymethyltransferase, EC 2.1.2.-, 2.1.2.1
   H4MPT + L-Serine <-> 5,10-Methylenetetrahydromethanopterin + H2O + Glycine  (cytosol)
   Genes: ecan:CWI88_05805 or aji:C0Z10_10315

11. carbon-monoxide,water:ferredoxin oxidoreductase, EC 1.2.7.4
   CO2 + 3 H+ + Reducedferredoxin <-> CO + H2O + Oxidizedferredoxin  (cytosol)
   Genes: shal:SHALO_1293 or dde:Dde_0476 or dhy:DESAM_22496

12. (2S)-Lactyl-2-Diphospho-5'-Guanosine:7,8-Didemethyl-8-Hydroxy-5-Deazariboflavin Lactylphosphotransferase, EC 2.7.8.28
   7,8-didemethyl-8-hydroxy-5-deazariboflavin + lactyl-(2)-diphospho-(5')-guanosine -> 10-[(2S,3S,4R)-5-{[(1S)-1-carboxylatoethyl phosphonato]oxy}-2,3,4-trihydroxypentyl]-8-hydroxy- 2,4-dioxo-2H,3H,4H,10H-pyrimido[4,5-b]quinolin-3-ide + H+ + GMP  (cytosol)
   Genes: meb:Abm4_1487

13. L-glutamate:coenzyme gamma-F420-2 (ADP-forming), EC 6.3.2.32
   ATP + L-Glutamate + Coenzyme F420 -> 5-O-({[(2S)-1-{[(1S)-1-carboxylato-4-{[(1S)-1-carboxylato-4-{[(1S)-1,3-dicarboxylatopropyl]amino}-4-oxobutyl]amino}-4-oxobutyl]amino}-1-oxopropan-2-yl]oxy}phosphinato)-1-deoxy-1-(8-hydroxy-2,4-dioxo-2H-pyrimido[4,5-b]quinolin-3-id-10(4H)-yl)-D-ribitol + ADP + Phosphate + H+  (cytosol)
   Genes: cman:A9D14_02485